Novobiocin biosynthesis in Plasmodium falciparum (isolate 3D7)
Subsystem of Path2Models BMID000000140319, a genome-scale metabolic model of Plasmodium falciparum (isolate 3D7). It holds 2 reactions and 2 genes.
The model assigns no subsystems; reactions are grouped by the KEGG pathway of their KEGG reaction, so a group may be only a fragment of its pathway. Arrows are two-way because the pipeline did not curate directions.

1. L-tyrosine:2-oxoglutarate aminotransferase, EC 2.6.1.1, 2.6.1.5, 2.6.1.57, 2.6.1.9
   2-oxoglutarate + L-tyrosine zwitterion <-> 3-(4-hydroxyphenyl)pyruvate + L-glutamate  (intracellular)
   Genes: PFB0200c or MetaCyc_PFB0200C_MONOMER
   KEGG R00734

2. Prephenate:NAD+ oxidoreductase(decarboxylating), EC 1.3.1.12, 1.3.1.43, 1.3.1.52
   prephenate + NAD(+) <-> NADH(2-) + CO(2) + 3-(4-hydroxyphenyl)pyruvate  (intracellular)
   KEGG R01728